Lipoprotein biosynthesis (signal peptide cleavage) in Alteracholeplasma palmae J233

Class: Protein modification. Proteins placed by automatic annotation (unreviewed entries).

Other members. Genes: lspA (BN85409600, U4KL80)
